Cellular respiration > oxidative phosphorylation > alternative NAD(P)H dehydrogenase activities > alternative oxidase (AOx)
Physcomitrium patens, MapMan bin assignment (PLAZA 5.0)

Identifier: 2.4.2.2
Parent bin: Cellular respiration > oxidative phosphorylation > alternative NAD(P)H dehydrogenase activities

Genes assigned to this bin (1):
- LOC112276407 (ubiquinol oxidase 2, mitochondrial)
